DNA replication in Tetraodon nigroviridis

Class: Genetic information processing. Proteins placed by automatic annotation (unreviewed entries).

Member: ribonucleoside-diphosphate reductase (EC 1.17.4.1). Genes: ENSTNIG00000007740.1 (H3CQM3), ENSTNIG00000011783.1 (H3D2J8)
  a 2'-deoxyribonucleoside 5'-diphosphate + [thioredoxin]-disulfide + H2O = a ribonucleoside 5'-diphosphate + [thioredoxin]-dithiol [RHEA:23252]
